DNA replication - Spiroplasma citri
KEGG pathway sck03030
Organism: Spiroplasma citri (Prokaryotes > Bacteria > Mycoplasmatota > Spiroplasma)
Genes are placed on KEGG's reference pathway by orthology. The organism may not use every step.
Class: Genetic Information Processing > Replication and repair

## Genes
  dnaE (SCITRI_001547): DNA polymerase III subunit alpha [K02337; EC 2.7.7.7]
  polC (SCITRI_00484): DNA polymerase III subunit alpha (PolC) [K03763; EC 2.7.7.7]
  dnaX (SCITRI_007): DNA polymerase III gamma/tau subunits [K02343; EC 2.7.7.7]
  holB (SCITRI_0010): DNA polymerase III subunit delta' [K02341; EC 2.7.7.7]
  holA (SCITRI_00202): DNA polymerase III subunit delta [K02340; EC 2.7.7.7]
  dnaN (SCITRI_002): DNA polymerase III subunit beta [K02338; EC 2.7.7.7]
  dnaC (SCITRI_00327): replicative DNA helicase [K02314; EC 5.6.2.3]
  dnaG (SCITRI_00489): putative DNA primase [K02316; EC 2.7.7.101]
  SCITRI_00683: putative single-strand binding protein SSB [K03111]
  SCITRI_001186: putative single-strand binding protein SSB [K03111]
  SCITRI_001616: putative single-strand binding protein SSB [K03111]
  SCITRI_00438: putative single-strand binding protein SSB [K03111]
  SCITRI_001219: putative single-strand binding protein SSB [K03111]
  SCITRI_0021: putative single-strand DNA-binding protein [K03111]
  SCITRI_001733: putative single-strand binding protein SSB [K03111]
  rnhB (SCITRI_00383): putative ribonuclease HII [K03470; EC 3.1.26.4]
  SCITRI_001135: putative ribonuclease HIII [K03471; EC 3.1.26.4]
  polA (SCITRI_001906): DNA polymerase I [K02335; EC 2.7.7.7]
  ligA (SCITRI_001783): NAD-dependent DNA ligase [K01972; EC 6.5.1.2]
